Heme A biosynthesis in Bradyrhizobium amphicarpaeae

Class: Porphyrin-containing compound metabolism. Proteins placed by automatic annotation (unreviewed entries).

Sub-pathway: heme A from heme O
Step 1 of 1: heme a synthase (EC 1.17.99.9). Genes: ctaA (CIT40_17250, A0A2U8PUT6)
  Fe(II)-heme o + 2 A + H2O = Fe(II)-heme a + 2 AH2 [RHEA:63388]
